Organism: Cucumis melo
Source: MuskmelonCyc enzyme list, placed on PMN pathways by enzyme name (computationally predicted pathway/genome database)

Reaction steps:
1. H+ + 2 pyruvate => (S)-2-acetolactate + CO2 (EC 2.2.1.6)
   enzyme: acetolactate synthase, encoded by MELO3C015038.2, MELO3C010018.2, MELO3C026205.2
2. (S)-2-acetolactate + NADPH + H+ => (2R)-2,3-dihydroxy-3-methylbutanoate + NADP+ (EC 1.1.1.86)
   enzyme: (2R)-2,3-dihydroxy-3-methylbutanoate:NADP+ oxidoreductase (isomerizing), encoded by MELO3C018695.2
3. (2R)-2,3-dihydroxy-3-methylbutanoate => 3-methyl-2-oxobutanoate + H2O (EC 4.2.1.9)
   enzyme: 2,3-dihydroxy-isovalerate dehydratase, encoded by MELO3C006331.2
4. L-glutamate + 3-methyl-2-oxobutanoate <=> L-valine + 2-oxoglutarate (EC 2.6.1.42)
   no enzyme is linked to this step in the database
5. acetyl-CoA + 3-methyl-2-oxobutanoate + H2O => (2S)-2-isopropylmalate + coenzyme A + H+ (EC 2.3.3.13)
   enzyme: 2-isopropylmalate synthase, encoded by MELO3C020296.2
6. (2S)-2-isopropylmalate <=> 2-isopropylmaleate + H2O (EC 4.2.1.33)
   enzyme: (2S)-2-isopropylmalate hydro-lyase (2-isopropylmaleate-forming), encoded by MELO3C005518.2, MELO3C003344.2
7. 2-isopropylmaleate + H2O <=> (2R,3S)-3-isopropylmalate (EC 4.2.1.33)
   enzyme: 3-isopropylmalate dehydratase, encoded by MELO3C005518.2, MELO3C003344.2
8. (2R,3S)-3-isopropylmalate + NAD+ => (2S)-2-isopropyl-3-oxosuccinate + NADH + H+ (EC 1.1.1.85)
   enzyme: 3-isopropylmalate dehydrogenase, encoded by MELO3C024817.2, MELO3C017853.2
9. H+ + (2S)-2-isopropyl-3-oxosuccinate => 4-methyl-2-oxopentanoate + CO2 (spontaneous)
10. L-glutamate + 4-methyl-2-oxopentanoate <=> L-leucine + 2-oxoglutarate (EC 2.6.1.6, 2.6.1.42)
   enzyme: leucine transaminase, encoded by MELO3C007664.2, MELO3C010776.2, MELO3C004297.2
11. L-threonine => (Z)-2-aminobutenoate + H2O
   enzyme: threonine deaminase, encoded by MELO3C024497.2, MELO3C024499.2, MELO3C024500.2, MELO3C033157.2, MELO3C027288.2
12. (Z)-2-aminobutenoate => 2-iminobutanoate (spontaneous)
13. 2-iminobutanoate + H2O => 2-oxobutanoate + ammonium (EC 3.5.99.10; spontaneous)
   follows step 11
14. H+ + pyruvate + 2-oxobutanoate => (S)-2-aceto-2-hydroxybutanoate + CO2 (EC 2.2.1.6)
   no enzyme is linked to this step in the database
   follows step 11
15. H+ + (S)-2-aceto-2-hydroxybutanoate + NADPH => (R)-2,3-dihydroxy-3-methylpentanoate + NADP+ (EC 1.1.1.86)
   no enzyme is linked to this step in the database
16. (R)-2,3-dihydroxy-3-methylpentanoate => (3S)-3-methyl-2-oxopentanoate + H2O (EC 4.2.1.9)
   no enzyme is linked to this step in the database
17. L-glutamate + (3S)-3-methyl-2-oxopentanoate => L-isoleucine + 2-oxoglutarate (EC 2.6.1.42)
   no enzyme is linked to this step in the database

Genes (18): MELO3C015038.2, MELO3C010018.2, MELO3C026205.2, MELO3C018695.2, MELO3C006331.2, MELO3C020296.2, MELO3C005518.2, MELO3C003344.2, MELO3C024817.2, MELO3C017853.2, MELO3C007664.2, MELO3C010776.2, MELO3C004297.2, MELO3C024497.2, MELO3C024499.2, MELO3C024500.2, MELO3C033157.2, MELO3C027288.2

This is the pathway superpathway of branched chain amino acid biosynthesis

Identifier: BRANCHED-CHAIN-AA-SYN-PWY
Synonyms: superpathway of L-leucine, L-valine, and L-isoleucine biosynthesis
Pathway class: Proteinogenic Amino Acid Biosynthesis
Sub-pathways: L-valine biosynthesis; L-isoleucine biosynthesis I (from threonine); L-leucine biosynthesis
Linked pathways: L-threonine -> L-threonine biosynthesis
Evidence in the reference record: computational
